Gut microbiome atlas model msp_0319, a genome-scale metabolic model of unclassified Clostridiales 5 (metagenomic species pangenome msp_0319): subsystems with one or two reactions
The model file names no subsystems; reactions are grouped by the subsystem or pathway that their identifiers have in BiGG, VMH, KEGG or MetaCyc, so a group may be only a fragment of its pathway.

(aminomethyl)phosphonate degradation
1. Pyrophosphate phosphohydrolase, EC 3.6.1.1
   H2O + PPi -> 2 Phosphate + 2 H+  (cytosol)

nylon-6 oligomer degradation
1. N-(6-Aminohexanoyl)-6-aminohexanoate amidohydrolase, EC 3.5.1.46
   H2O + N-(6-Aminohexanoyl)-6-aminohexanoate <-> 2 Epsilcapramine  (cytosol)

pyruvate fermentation to acetate and lactate I
1. pyruvate:NAD+ 2-oxidoreductase (CoA-acetylating), EC 1.2.4.1, 1.8.1.4, 2.3.1.12, 1.2.1.51
   NAD + CoA + Pyruvate -> NADH + CO2 + Acetyl-CoA  (cytosol)

superoxide radicals degradation
1. Superoxide:superoxide oxidoreductase, EC 1.15.1.1
   2 O2- -> O2 + H2O2  (cytosol)

glucose and glucose-1-phosphate degradation
1. D-Glucose-1-phosphate phosphohydrolase, EC 3.1.3.10
   H2O + Glucose-1-phosphate -> Phosphate + D-Glucose + H+  (cytosol)

Carbon fixation pathways in prokaryotes
1. (3S)-Citryl-CoA oxaloacetate-lyase, EC 4.1.3.34
   Acetyl-CoA + Oxaloacetate -> (3S)-Citryl-CoA  (cytosol)

D-Alanine metabolism
1. L-Alanine racemase, EC 5.1.1.1
   L-Alanine <-> D-Alanine  (cytosol)
2. D-AlanineD-Alanine ligase (ADP-forming), EC 6.3.2.4
   ATP + 2 D-Alanine -> ADP + Phosphate + H+ + Ala-Ala  (cytosol)

superpathway of chorismate metabolism
1. GTP 7,8-8,9-dihydrolase, EC 3.5.4.16
   H2O + GTP -> Formate + H+ + 7,8-Dihydroneopterin 3'-triphosphate  (cytosol)

sorbitol biosynthesis II
1. D-Glucose:D-fructose oxidoreductase, EC 1.1.99.28
   D-Glucose + D-Fructose -> Gluconolactone + Sorbitol  (cytosol)

beta-Alanine metabolism
1. beta-Aminopropion aldehyde:NAD+ oxidoreductase, EC 1.2.1.3
   H2O + NAD + 3-Aminopropanal -> NADH + 2 H+ + beta-Alanine  (cytosol)
2. Propanoyl-CoA:(acceptor) 2,3-oxidoreductase, EC 1.3.99.3
   Acrylyl-CoA + FADH2 -> FAD + Propionyl-CoA  (cytosol)

choline-O-sulfate degradation
1. Choline sulfate sulfohydrolase, EC 3.1.6.6
   H2O + Choline sulfate -> Sulfate + H+ + Choline  (cytosol)

Biotin metabolism
1. Biotin:CoA ligase (AMP-forming), EC 6.2.1.11, 6.3.4.9, 6.3.4.10, 6.3.4.11, 6.3.4.15
   PPi + Biotinyl-5-AMP -> ATP + H+ + BIOT  (cytosol)
2. Biotinyl-5'-AMP:apo-[carboxylase] ligase (AMP-forming), EC 6.3.4.9, 6.3.4.10, 6.3.4.11, 6.3.4.15
   Biotinyl-5-AMP + Apo-[carboxylase] -> AMP + Holo-[carboxylase]  (cytosol)

Toluene degradation
1. 4-hydroxybenzaldehyde:NAD+ oxidoreductase, EC 1.2.1.28, 1.2.1.64, 1.2.1.67
   H2O + NAD + p-Hydroxybenzaldehyde -> NADH + 2 H+ + 4-Hydroxybenzoate  (cytosol)

superpathway of (Kdo)2-lipid A biosynthesis
1. D-Arabinose-5-phosphate ketol-isomerase, EC 5.3.1.13
   D-Arabinose5-phosphate <-> D-Ribulose5-phosphate  (cytosol)

succinoglycan biosynthesis
1. UDP galactose:undecaprenyl-phosphate galactose phosphotransferase, EC 2.7.8.6
   UDP-galactose + Undecaprenylphosphate <-> UMP + alpha-D-Galactosyl-diphosphoundecaprenol  (cytosol)

4-hydroxyphenylacetate degradation
1. 4-hydroxy-2-oxo-heptandioate succinate semialdehyde-lyase, EC 4.1.2.-
   4-Hydroxy-2-ketopimelate <-> Pyruvate + 4-Oxobutanoate  (cytosol)
2. 5-Oxopent-3-ene-1,2,5-tricarboxylate carboxy-lyase, EC 4.1.1.68
   H+ + 5-Carboxy-2-oxohept-3-enedioate -> CO2 + 2-Oxohept-3-enedioate  (cytosol)

L-idonate degradation
1. D-Gluconate:NAD+ 5-oxidoreductase, EC 1.1.1.69
   NADH + H+ + 5-Dehydrogluconate -> NAD + GLCN  (cytosol)
2. D-Gluconate:NADP+ 5-oxidoreductase, EC 1.1.1.69
   NADPH + H+ + 5-Dehydrogluconate -> NADP + GLCN  (cytosol)

sedoheptulose bisphosphate bypass
1. ATP:Sedoheptulose 7-phosphate 1-phosphotransferase, EC 2.7.1.11
   ATP + Sedoheptulose7-phosphate -> ADP + Sedoheptulose 1,7-bisphosphate  (cytosol)

C5-Branched dibasic acid metabolism
1. cis-Aconitate carboxy-lyase, EC 4.1.1.6
   H+ + cis-Aconitate -> CO2 + Itaconate  (cytosol)
2. Succinyl-CoA:citramalate CoA-transferase, EC 2.8.3.7
   Succinyl-CoA + Itaconate <-> Succinate + Itaconyl-CoA  (cytosol)

L-lysine biosynthesis I
1. L-Aspartate-4-semialdehyde hydro-lyase (adding pyruvate and, EC 4.2.1.52
   Pyruvate + L-Aspartate4-semialdehyde -> 2 H2O + H+ + Dihydrodipicolinate  (cytosol)

Cyanoamino acid metabolism
1. amygdalin beta-glucosidase, EC 3.2.1.117
   H2O + (R)-Amygdalin -> D-Glucose + (R)-Prunasin  (cytosol)
2. (R)-Prunasin beta-D-glucohydrolase, EC 3.2.1.118
   H2O + (R)-Prunasin -> D-Glucose + Mandelonitrile  (cytosol)

Phosphonate and phosphinate metabolism
1. CTP:choline-phosphate cytidylyltransferase, EC 2.7.7.15
   CTP + H+ + 2-Trimethylaminoethylphosphonate <-> PPi + CMP-2-trimethylaminoethylphosphonate  (cytosol)
2. acetyl-CoA:demethylphosphinothricin N-acetyltransferase, EC 2.3.1.-, 2.3.1.183
   Acetyl-CoA + Demethylphosphinothricin <-> CoA + N-Adpt  (cytosol)

phenylmercury acetate degradation
1. Hg:NADP+ oxidoreductase, EC 1.16.1.1
   NADP + Hg -> NADPH + H+ + Hg2+  (cytosol)

superpathway of pentose and pentitol degradation
1. D-Arabinonate hydro-lyase, EC 4.2.1.5
   D-Arabinonate -> H2O + 2-Dehydro-3-deoxy-D-xylonate  (cytosol)

methylglyoxal degradation VI
1. (R)-Propane-1,2-diol:NAD+ oxidoreductase, EC 1.1.1.77
   NADH + H+ + D-Lactaldehyde -> NAD + (R)-1,2-Propanediol  (cytosol)

superpathway of seleno-compound metabolism
1. O3-Acetyl-L-serine acetate-lyase (adding hydrogen sulfide), EC 2.5.1.47
   O-Acetyl-L-serine + Selenide <-> Acetate + H+ + Selenocysteine  (cytosol)

Caprolactam degradation
1. epsilon-Caprolactone lactonohydrolase, EC 3.1.1.17
   H2O + 2-Oxepanone -> H+ + 6-Hydroxyhexanoate  (cytosol)

Steroid hormone biosynthesis
1. Estrone 3-sulfate sulfohydrolase, EC 3.1.6.1
   H2O + Estrone 3-sulfate -> Sulfate + H+ + Estrone  (cytosol)

D-Arginine and D-ornithine metabolism
1. D-threo-2,4-diaminopentanoate:NADP+ oxidoreductase(phosphorylating), EC 1.2.1.12, 1.4.1.12
   H2O + NADP + 2,4-Diaminopentanoate <-> NADPH + NH3 + H+ + 2-Amino-4-oxopentanoate  (cytosol)

Steroid biosynthesis
1. S-Adenosyl-L-methionine:zymosterol C-methyltransferase, EC 2.1.1.41
   S-Adenosyl-L-methionine + Zymosterol -> S-Adenosyl-homocysteine + H+ + Fecosterol  (cytosol)
2. rxn07312, EC 2.1.1.41
   S-Adenosyl-L-methionine + Cycloartenol -> S-Adenosyl-homocysteine + H+ + 24-Methylenecycloartanol  (cytosol)

enterobacterial common antigen biosynthesis
1. dTDP-4-amino-4,6-dideoxy-D-galactose:2-oxoglutarate aminotransferase, EC 2.6.1.59, 2.6.1.33
   2-Oxoglutarate + dTDP-4-amino-4,6-dideoxy-D-galactose -> L-Glutamate + dTDP-4-oxo-6-deoxy-D-glucose  (cytosol)
2. UDP-N-acetylglucosamine:undecaprenylphosphate N-acetylglucosamine -1-phosphate transferase, EC 2.7.8.33
   UDP-N-acetylglucosamine + Undecaprenylphosphate <-> UMP + Undecaprenyl diphospho N-acetyl-glucosamine  (cytosol)

lactose degradation II
1. 3-Ketolactose galactohydrolase, EC 3.2.1.23
   H2O + 3-Ketolactose -> beta-D-Glucose + 3-Keto-beta-D-galactose  (cytosol)

Phenylpropanoid biosynthesis
1. beta-D-Glucosyl-2-coumarinate glucohydrolase, EC 3.2.1.21
   H2O + beta-D-Glucosyl-2-coumarinate -> D-Glucose + 2-Coumarinate  (cytosol)
2. S-adenosyl-L-methionine:caffeoyl-CoA 3-O-methyltransferase, EC 2.1.1.104
   S-Adenosyl-L-methionine + 5-Hydroxyferuloyl-CoA <-> S-Adenosyl-homocysteine + H+ + Sinapoyl-CoA  (cytosol)

Styrene degradation
1. 2-Hydroxy-6-oxoocta-2,4,7-trienoate formylhydrolase, EC 3.7.1.9
   H2O + 2-Hydroxy-6-oxoocta-2,4,7-trienoate -> H+ + Acrylate + Oxopent-4-enoate  (cytosol)
2. AMID5, EC 3.5.1.4
   H2O + Acrylamide -> NH3 + Acrylate  (cytosol)

Ethylbenzene degradation
1. 2-Hydroxy-6-oxo-octa-2,4-dienoate acylhydrolase, EC 3.7.1.-
   H2O + 2-Hydroxy-6-oxo-octa-2,4-dienoate -> H+ + Propionate + Oxopent-4-enoate  (cytosol)

poly(ribitol phosphate) wall teichoic acid biosynthesis I (B. subtilis)
1. UDP-N-acetyl-D-mannosamine:N-acetyl-beta-D-, EC 2.4.1.187
   UDP-N-acetyl-D-mannosamine + Undecaprenyl diphospho N-acetyl-glucosamine <-> UDP + N-Acetyl-beta-D-mannosaminyl-1,4-N-acetyl-D- glucosaminyldiphosphoundecaprenol  (cytosol)

acetyl-CoA fermentation to butanoate II
1. (S)-3-Hydroxybutanoyl-CoA:NADP+ oxidoreductase, EC 1.1.1.157
   NADPH + H+ + Acetoacetyl-CoA -> NADP + 3-Hydroxybutanoyl-CoA  (cytosol)

Butirosin and neomycin biosynthesis
1. FMNH2:NAD+ oxidoreductase, EC 1.5.1.29
   NADH + FMN + H+ -> NAD + FMNH2  (cytosol)
2. FMNH2:NADP+ oxidoreductase, EC 1.5.1.29
   NADPH + FMN + H+ -> NADP + FMNH2  (cytosol)

Xylene degradation
1. 2-Hydroxy-5-methyl-cis,cis-muconic-semialdehyde formylhydrolase, EC 3.7.1.9
   H2O + 2-Hydroxy-5-methyl-cis,cis-muconic semialdehyde -> Formate + H+ + 2-Hydroxy-cis-hex-2,4-dienoate  (cytosol)

Limonene and pinene degradation
1. Aldehyde:NAD+ oxidoreductase, EC 1.2.1.3
   H2O + NAD + Perillaldehyde -> NADH + 2 H+ + Perillic acid  (cytosol)
2. 4-isopropenyl-7-methyloxepan-2-one lactonohydrolase, EC 3.1.1.83
   H2O + (4S,7R)-4-Isopropenyl-7-methyl-2-oxo-oxepanone -> (3S)-6-Hydroxy-3-isopropenyl-heptanoate  (cytosol)

Biosynthesis of ansamycins
1. sedoheptulose-7-phosphate:D-glyceraldehyde-3-phosphate, EC 2.2.1.1
   ribose-5-phosphate + Aminofructose 6-phosphate -> Sedoheptulose7-phosphate + Iminoerythrose 4-phosphate  (cytosol)
2. rxn04447
   NADH + H+ + UDP-3-ketoglucose -> NAD + UDP-glucose  (cytosol)

Biosynthesis of vancomycin group antibiotics
1. rxn04482
   FMN + (S)-4-Hydroxymandelate -> FMNH2 + 4-Hydroxybenzoylformate  (cytosol)

Naphthalene degradation
1. alcohol:NAD+ oxidoreductase, EC 1.1.1.1
   NADH + H+ + 1-Naphthaldehyde -> NAD + 1-Naphthalenemethanol  (cytosol)
2. alcohol:NAD+ oxidoreductase, EC 1.1.1.1
   NADH + H+ + 2-Naphthaldehyde -> NAD + (2-Naphthyl)methanol  (cytosol)

Arachidonic acid metabolism
1. Glutathione: 5-HPETE oxidoreductase, EC 1.11.1.9
   2 GSH + 5(S)-HPETE -> H2O + Oxidized glutathione + 5-HETE  (cytosol)
2. Glutathione: 15-HPETE oxidoreductase, EC 1.11.1.9
   2 GSH + 15(S)-HPETE -> H2O + Oxidized glutathione + 15(S)-HETE  (cytosol)

adenosylcobalamin biosynthesis II (aerobic)
1. S-adenosyl-L-methionine:precorrin-1 C-methyltransferase, EC 2.1.1.107
   S-Adenosyl-homocysteine + H+ + Precorrin 2 -> S-Adenosyl-L-methionine + Precorrin 1  (cytosol)
2. S-adenosyl-L-methionine:uroporphyrinogen-III C-methyltransferase, EC 2.1.1.107
   S-Adenosyl-homocysteine + H+ + Precorrin 1 -> S-Adenosyl-L-methionine + UroporphyrinogenIII  (cytosol)

oxalate degradation II
1. formyl-CoA:oxalate CoA-transferase, EC 2.8.3.16
   Oxalate + Formyl-CoA <-> Formate + Oxalyl-CoA  (cytosol)

long-chain fatty acid activation
1. fatty-acid--CoA ligase (tetradecanoate), EC 6.2.1.3
   ATP + CoA + H+ + Myristic acid -> PPi + AMP + Myristoyl-CoA  (cytosol)

N-Glycan biosynthesis
1. GDPmannose:dolichyl-phosphate O-beta-D-mannosyltransferase, EC 2.4.1.83
   GDP-mannose + Dolichyl phosphate <-> GDP + Dolichyl phosphate D-mannose  (cytosol)

S-adenosyl-L-methionine cycle I
1. S-(5-deoxy-D-ribos-5-yl)-L-homocysteine homocysteine-lyase, EC 4.4.1.21
   S-Ribosylhomocysteine -> Homocysteine + 4-5-dihydroxy-2-3-pentanedione  (cytosol)

Ether lipid metabolism
1. rxn06663, EC 1.1.1.101
   NADPH + H+ + O-Alkylglycerone phosphate -> NADP + 1-Alkyl-sn-glycero-3-phosphate  (cytosol)
2. Acetyl-CoA:1-alkyl-sn-glycero-3-phosphate 2-O-acetyltransferase, EC 2.3.1.51
   Acyl-CoA + 1-Alkyl-sn-glycero-3-phosphate -> CoA + 2-Acyl-1-alkyl-sn-glycero-3-phosphate  (cytosol)

Glycosphingolipid biosynthesis - ganglio series
1. N-Acetyl-D-galactosaminyl-(N-acetylneuraminyl)-D-galactosyl-D-, EC 3.2.1.52
   H2O + GM2 -> N-Acetyl-D-chondrosamine + GM3  (cytosol)

Penicillin and cephalosporin biosynthesis
1. Penicillin hydrolase, EC 3.5.2.6
   H2O + Penam -> H+ + Penicilloic acid  (cytosol)

UREA CYCLE
1. rxn07456, EC 6.3.5.5
   2 ATP + NH3 + H2CO3 -> 2 ADP + Phosphate + H+ + Carbamoylphosphate  (cytosol)

vancomycin resistance I
1. D-Ala-D-Ala dipeptidase, EC 3.4.13.22, 3.4.17.14
   H2O + Ala-Ala <-> 2 D-Alanine  (cytosol)

Biosynthesis of unsaturated fatty acids
1. rxn07573, EC 1.1.1.-
   NADPH + H+ + 3-Oxostearoyl-CoA -> NADP + 3-Hydroxystearoyl-CoA  (cytosol)

Tropane, piperidine and pyridine alkaloid biosynthesis
1. (E)-cinnamoyl-CoA:(R)-phenyllactate CoA-transferase, EC 2.8.3.17
   PLCT + (E)-Cinnamoyl-CoA <-> (E)-Cinnamate + (R)-Phenyllactyl-CoA  (cytosol)

Geraniol degradation
1. 3-hydroxy-3-(4-methylpent-3-en-1-yl)glutaryl-CoA acetate-lyase, EC 4.1.99.-, 4.1.3.26
   3-Hydroxy-3-(4-methylpent-3-en-1-yl)glutaryl-CoA <-> Acetate + 7-Methyl-3-oxo-6-octenoyl-CoA  (cytosol)

superpathway of cytosolic glycolysis (plants), pyruvate dehydrogenase and TCA cycle
1. 2-Oxogluterate dehydrogenase, EC 1.2.4.2, 1.8.1.4, 2.3.1.61
   NAD + CoA + 2-Oxoglutarate -> NADH + CO2 + Succinyl-CoA  (cytosol)

superpathway of branched chain amino acid biosynthesis
1. ketol-acid reductoisomerase (2-Acetolactate), EC 1.1.1.86
   NADPH + H+ + 2-Aceto-2-hydroxybutanoate -> NADP + 2,3-Dihydroxy-3-methylvalerate  (cytosol)

superpathway of phospholipid biosynthesis I (bacteria)
1. stearoyl-glycerol-3-phosphate O-acyltransferase, EC 2.3.1.15
   Glycerol-3-phosphate + strcoa -> CoA + 1-octadecanoyl-sn-glycerol 3-phosphate  (cytosol)

Flavone and flavonol biosynthesis
1. beta-D-glucuronoside glucuronosohydrolase, EC 3.2.1.31
   H2O + Luteolin 7-O-[beta-D-glucuronosyl-(1->2)-beta-D-glucuronide]-4'-O-beta-D- glucuronide -> Glucuronate + Luteolin 7-O-beta-D-diglucuronide  (cytosol)

sulfide oxidation III (persulfide dioxygenase)
1. S-sulfanylglutathione:oxygen oxidoreductase, EC 1.13.11.18
   H2O + O2 + S-Sulfanylglutathione -> GSH + Sulfite  (cytosol)

ATP biosynthesis
1. ATP synthase (four protons for one ATP) (periplasm), EC 3.6.3.14, 7.1.2.2
   ADP [cytosol] + Phosphate [cytosol] + 4 H+ [extracellularC] -> H2O [cytosol] + ATP [cytosol] + 3 H+ [cytosol]

L-leucine degradation I
1. 4-Methyl-2-oxopentanoate:NAD+ oxidoreductase, EC 1.2.1.25
   ADP + Phosphate + Isovaleryl-CoA -> ATP + CoA + Isovaleric acid  (cytosol)